Organism: Physcomitrium patens
Source: MapMan bin assignment (MapMan store resource 542)

Catalytic component POL2/POLE1 (1):
pp3c13_4500v3.1

Non-catalytic component Dpb2 (1):
pp3c16_3220v3.1

Non-catalytic component Dpb4 (1):
pp3c26_8280v3.1

MapMan bin: Cell division > DNA replication > elongation > DNA polymerase epsilon complex
Identifier: 13.1.3.3
Parent bin: Cell division > DNA replication > elongation
Child terms with annotated genes: Cell division > DNA replication > elongation > DNA polymerase epsilon complex > catalytic component POL2/POLE1 (1); Cell division > DNA replication > elongation > DNA polymerase epsilon complex > non-catalytic component Dpb2 (1); Cell division > DNA replication > elongation > DNA polymerase epsilon complex > non-catalytic component Dpb4 (1)
